Organism: Setaria viridis
Source: MapMan bin assignment (PLAZA 5.0)

Pseudouridine synthase component Nap57/CBF5 (2):
- LOC117845830 (H/ACA ribonucleoprotein complex subunit 4)
- LOC117856075 (H/ACA ribonucleoprotein complex subunit 4)

Core component Gar1 (1):
LOC117834085

Core component Nop10 (2):
- LOC140222938 (H/ACA ribonucleoprotein complex subunit 3-like protein)
- LOC140221273 (H/ACA ribonucleoprotein complex subunit 3-like protein)

Non-core component Nhp2/Naf1 (1):
LOC117848204

MapMan bin: Protein biosynthesis > ribosome biogenesis > rRNA biosynthesis > post-transcriptional rRNA modification > pseudouridylation > H/ACA small nucleolar ribonucleoprotein (snoRNP) rRNA pseudouridylation complex
Identifier: 17.1.1.2.2.1
Parent bin: Protein biosynthesis > ribosome biogenesis > rRNA biosynthesis > post-transcriptional rRNA modification > pseudouridylation
Child terms with annotated genes: Protein biosynthesis > ribosome biogenesis > rRNA biosynthesis > post-transcriptional rRNA modification > pseudouridylation > H/ACA small nucleolar ribonucleoprotein (snoRNP) rRNA pseudouridylation complex > pseudouridine synthase component Nap57/CBF5 (2); Protein biosynthesis > ribosome biogenesis > rRNA biosynthesis > post-transcriptional rRNA modification > pseudouridylation > H/ACA small nucleolar ribonucleoprotein (snoRNP) rRNA pseudouridylation complex > core component Gar1 (1); Protein biosynthesis > ribosome biogenesis > rRNA biosynthesis > post-transcriptional rRNA modification > pseudouridylation > H/ACA small nucleolar ribonucleoprotein (snoRNP) rRNA pseudouridylation complex > core component Nop10 (2); Protein biosynthesis > ribosome biogenesis > rRNA biosynthesis > post-transcriptional rRNA modification > pseudouridylation > H/ACA small nucleolar ribonucleoprotein (snoRNP) rRNA pseudouridylation complex > non-core component Nhp2/Naf1 (1)
